Organism: Eragrostis tef
Source: PlantRegMap
Method: promoter scan with the factor's binding motif, no further support

Genes with the motif in their promoter (369):
augustus_masked-scaffold11342-abinit-gene-0.0, augustus_masked-scaffold11546-abinit-gene-0.1, augustus_masked-scaffold1166-abinit-gene-0.13, augustus_masked-scaffold11799-abinit-gene-0.1, augustus_masked-scaffold13047-abinit-gene-0.2, augustus_masked-scaffold1322-abinit-gene-0.0, augustus_masked-scaffold133-abinit-gene-0.7, augustus_masked-scaffold13375-abinit-gene-0.1, augustus_masked-scaffold1355-abinit-gene-0.7, augustus_masked-scaffold13620-abinit-gene-0.10, augustus_masked-scaffold1693-abinit-gene-0.3, augustus_masked-scaffold1953-abinit-gene-0.9, augustus_masked-scaffold2034-abinit-gene-0.4, augustus_masked-scaffold2138-abinit-gene-2.4, augustus_masked-scaffold22226-abinit-gene-0.0, augustus_masked-scaffold2371-abinit-gene-0.5, augustus_masked-scaffold2435-abinit-gene-0.4, augustus_masked-scaffold2857-abinit-gene-1.0, augustus_masked-scaffold288-abinit-gene-1.3, augustus_masked-scaffold30-abinit-gene-0.9, augustus_masked-scaffold3420-abinit-gene-0.11, augustus_masked-scaffold357-abinit-gene-0.13, augustus_masked-scaffold390-abinit-gene-1.1, augustus_masked-scaffold3971-abinit-gene-0.2, augustus_masked-scaffold4637-abinit-gene-1.7,
augustus_masked-scaffold4803-abinit-gene-0.2, augustus_masked-scaffold5012-abinit-gene-0.0, augustus_masked-scaffold517-abinit-gene-0.5, augustus_masked-scaffold553-abinit-gene-1.2, augustus_masked-scaffold5567-abinit-gene-1.10, augustus_masked-scaffold6556-abinit-gene-0.9, augustus_masked-scaffold6734-abinit-gene-0.8, augustus_masked-scaffold789-abinit-gene-1.3, augustus_masked-scaffold803-abinit-gene-1.10, augustus_masked-scaffold8707-abinit-gene-0.1, augustus_masked-scaffold8934-abinit-gene-2.0, augustus_masked-scaffold955-abinit-gene-1.7, augustus_masked-scaffold9992-abinit-gene-0.10, maker-C8469617-snap-gene-0.1, maker-scaffold10010-augustus-gene-0.13, maker-scaffold10022-augustus-gene-0.16, maker-scaffold10091-augustus-gene-0.20, maker-scaffold1039-snap-gene-0.53, maker-scaffold10391-augustus-gene-0.15, maker-scaffold1068-snap-gene-1.37, maker-scaffold1069-snap-gene-0.26, maker-scaffold1069-snap-gene-0.27, maker-scaffold10812-augustus-gene-0.10, maker-scaffold1097-augustus-gene-0.32, maker-scaffold1102-augustus-gene-0.37,
maker-scaffold11060-augustus-gene-0.34, maker-scaffold1118-augustus-gene-2.30, maker-scaffold11219-augustus-gene-0.10, maker-scaffold11318-snap-gene-0.8, maker-scaffold1134-augustus-gene-0.20, maker-scaffold11388-snap-gene-0.31, maker-scaffold11768-snap-gene-0.10, maker-scaffold1194-snap-gene-0.53, maker-scaffold1197-augustus-gene-0.42, maker-scaffold1197-augustus-gene-4.20, maker-scaffold1261-snap-gene-1.15, maker-scaffold1280-augustus-gene-1.32, maker-scaffold1292-snap-gene-1.50, maker-scaffold1325-augustus-gene-1.49, maker-scaffold1374-snap-gene-0.18, maker-scaffold13889-augustus-gene-0.11, maker-scaffold141-snap-gene-0.42, maker-scaffold1433-augustus-gene-1.44, maker-scaffold14373-augustus-gene-0.2, maker-scaffold1452-snap-gene-0.46, maker-scaffold14651-snap-gene-0.0, maker-scaffold1466-snap-gene-1.23, maker-scaffold1477-augustus-gene-0.22, maker-scaffold1479-snap-gene-0.46, maker-scaffold1490-augustus-gene-0.33,
maker-scaffold1493-augustus-gene-0.33, maker-scaffold1494-snap-gene-0.25, maker-scaffold14978-augustus-gene-0.2, maker-scaffold15305-snap-gene-0.11, maker-scaffold1585-augustus-gene-0.37, maker-scaffold15954-augustus-gene-0.6, maker-scaffold1603-snap-gene-0.33, maker-scaffold16058-augustus-gene-0.2, maker-scaffold1636-augustus-gene-0.31, maker-scaffold1649-augustus-gene-0.19, maker-scaffold1673-snap-gene-0.56, maker-scaffold1676-augustus-gene-1.33, maker-scaffold1701-snap-gene-3.22, maker-scaffold171-augustus-gene-1.52, maker-scaffold17332-snap-gene-0.5, maker-scaffold1757-augustus-gene-1.47, maker-scaffold1770-snap-gene-2.25, maker-scaffold17828-snap-gene-0.3, maker-scaffold1822-augustus-gene-0.26, maker-scaffold1822-snap-gene-1.57, maker-scaffold183-snap-gene-0.40, maker-scaffold1851-snap-gene-0.48, maker-scaffold1853-snap-gene-0.39, maker-scaffold1860-augustus-gene-0.34, maker-scaffold1860-snap-gene-0.41,
maker-scaffold1894-augustus-gene-1.35, maker-scaffold1902-augustus-gene-0.35, maker-scaffold1903-snap-gene-0.27, maker-scaffold1904-augustus-gene-0.42, maker-scaffold1913-snap-gene-1.57, maker-scaffold1916-augustus-gene-0.45, maker-scaffold1948-augustus-gene-0.33, maker-scaffold1954-augustus-gene-0.14, maker-scaffold1957-snap-gene-0.19, maker-scaffold1973-snap-gene-0.35, maker-scaffold2025-augustus-gene-2.27, maker-scaffold2029-augustus-gene-1.15, maker-scaffold2031-snap-gene-0.41, maker-scaffold20381-augustus-gene-0.3, maker-scaffold2063-snap-gene-1.35, maker-scaffold209-augustus-gene-0.27, maker-scaffold21640-snap-gene-0.5, maker-scaffold2244-snap-gene-2.40, maker-scaffold2296-snap-gene-0.52, maker-scaffold2300-augustus-gene-0.40, maker-scaffold2301-augustus-gene-1.57, maker-scaffold2301-augustus-gene-2.44, maker-scaffold2318-snap-gene-1.44, maker-scaffold2319-augustus-gene-0.28, maker-scaffold2397-snap-gene-0.39,
maker-scaffold2421-augustus-gene-1.20, maker-scaffold243-snap-gene-0.35, maker-scaffold2435-augustus-gene-0.28, maker-scaffold2486-augustus-gene-0.24, maker-scaffold2540-snap-gene-1.32, maker-scaffold2572-snap-gene-1.32, maker-scaffold2628-snap-gene-2.21, maker-scaffold2662-augustus-gene-3.10, maker-scaffold2688-augustus-gene-0.48, maker-scaffold269-augustus-gene-2.68, maker-scaffold2717-augustus-gene-0.38, maker-scaffold2730-snap-gene-0.41, maker-scaffold2762-augustus-gene-0.31, maker-scaffold2782-snap-gene-1.36, maker-scaffold2788-augustus-gene-3.40, maker-scaffold2847-augustus-gene-1.33, maker-scaffold2847-snap-gene-1.44, maker-scaffold2848-snap-gene-0.36, maker-scaffold2871-augustus-gene-0.32, maker-scaffold2876-augustus-gene-1.30, maker-scaffold29-augustus-gene-0.28, maker-scaffold2922-augustus-gene-0.36, maker-scaffold2940-augustus-gene-1.16, maker-scaffold296-snap-gene-1.45, maker-scaffold2981-snap-gene-0.48,
maker-scaffold2981-snap-gene-2.14, maker-scaffold30-snap-gene-0.34, maker-scaffold301-snap-gene-0.29, maker-scaffold3050-augustus-gene-0.24, maker-scaffold3057-snap-gene-1.26, maker-scaffold3063-augustus-gene-0.52, maker-scaffold3070-augustus-gene-0.22, maker-scaffold3091-augustus-gene-2.29, maker-scaffold3096-augustus-gene-1.51, maker-scaffold3113-augustus-gene-0.20, maker-scaffold3116-augustus-gene-2.41, maker-scaffold3167-snap-gene-0.48, maker-scaffold3209-snap-gene-0.39, maker-scaffold3210-snap-gene-1.40, maker-scaffold3234-augustus-gene-0.51, maker-scaffold3244-snap-gene-0.40, maker-scaffold3272-snap-gene-0.41, maker-scaffold3280-augustus-gene-1.35, maker-scaffold3280-augustus-gene-1.36, maker-scaffold3316-snap-gene-0.40, maker-scaffold3337-augustus-gene-0.34, maker-scaffold3420-snap-gene-0.44, maker-scaffold344-snap-gene-1.42, maker-scaffold3453-augustus-gene-0.37, maker-scaffold346-snap-gene-1.50,
maker-scaffold3472-snap-gene-0.25, maker-scaffold3487-augustus-gene-1.36, maker-scaffold3519-snap-gene-1.32, maker-scaffold357-snap-gene-1.33, maker-scaffold3571-snap-gene-1.39, maker-scaffold3579-augustus-gene-1.26, maker-scaffold3580-snap-gene-0.24, maker-scaffold3586-augustus-gene-0.16, maker-scaffold3598-snap-gene-0.46, maker-scaffold3636-augustus-gene-0.11, maker-scaffold3639-snap-gene-0.35, maker-scaffold3808-snap-gene-0.5, maker-scaffold3809-augustus-gene-0.26, maker-scaffold3813-snap-gene-0.38, maker-scaffold3820-snap-gene-0.56, maker-scaffold3832-snap-gene-0.18, maker-scaffold3851-augustus-gene-1.50, maker-scaffold3851-augustus-gene-1.53, maker-scaffold3853-snap-gene-1.37, maker-scaffold3958-augustus-gene-0.28, maker-scaffold4005-snap-gene-0.32, maker-scaffold4005-snap-gene-0.34, maker-scaffold4009-snap-gene-1.30, maker-scaffold4011-snap-gene-1.51, maker-scaffold4012-snap-gene-0.57,
maker-scaffold4052-snap-gene-0.31, maker-scaffold409-snap-gene-2.69, maker-scaffold4163-augustus-gene-1.37, maker-scaffold4163-snap-gene-0.38, maker-scaffold4165-augustus-gene-0.27, maker-scaffold419-augustus-gene-0.31, maker-scaffold4201-augustus-gene-0.23, maker-scaffold4316-augustus-gene-1.47, maker-scaffold4342-augustus-gene-2.14, maker-scaffold4349-augustus-gene-2.42, maker-scaffold4370-augustus-gene-0.18, maker-scaffold4399-snap-gene-0.36, maker-scaffold449-augustus-gene-2.30, maker-scaffold4493-snap-gene-0.46, maker-scaffold4534-snap-gene-0.7, maker-scaffold4589-augustus-gene-0.29, maker-scaffold462-augustus-gene-3.41, maker-scaffold4646-augustus-gene-0.28, maker-scaffold4654-snap-gene-0.31, maker-scaffold4655-augustus-gene-1.24, maker-scaffold467-augustus-gene-0.36, maker-scaffold467-augustus-gene-0.41, maker-scaffold4672-augustus-gene-0.35, maker-scaffold4723-augustus-gene-1.34, maker-scaffold4725-snap-gene-2.34,
maker-scaffold4747-augustus-gene-0.23, maker-scaffold4793-augustus-gene-0.24, maker-scaffold4795-snap-gene-1.44, maker-scaffold482-augustus-gene-1.24, maker-scaffold4855-augustus-gene-0.7, maker-scaffold4910-snap-gene-1.36, maker-scaffold4955-snap-gene-0.15, maker-scaffold5-snap-gene-0.20, maker-scaffold5034-snap-gene-0.19, maker-scaffold5049-augustus-gene-1.17, maker-scaffold5068-snap-gene-0.26, maker-scaffold5161-snap-gene-0.20, maker-scaffold5168-snap-gene-0.6, maker-scaffold5261-augustus-gene-0.5, maker-scaffold5276-augustus-gene-0.23, maker-scaffold5298-augustus-gene-0.29, maker-scaffold5311-augustus-gene-0.27, maker-scaffold5311-augustus-gene-0.29, maker-scaffold5311-snap-gene-0.37, maker-scaffold5386-augustus-gene-0.12, maker-scaffold5417-augustus-gene-0.30, maker-scaffold5455-augustus-gene-0.18, maker-scaffold5505-augustus-gene-1.37, maker-scaffold552-snap-gene-1.43, maker-scaffold5625-augustus-gene-0.32,
maker-scaffold5654-augustus-gene-0.34, maker-scaffold5654-augustus-gene-1.13, maker-scaffold5681-snap-gene-0.34, maker-scaffold5688-snap-gene-0.8, maker-scaffold5816-snap-gene-0.36, maker-scaffold5896-augustus-gene-0.25, maker-scaffold590-snap-gene-1.35, maker-scaffold5926-augustus-gene-0.34, maker-scaffold5960-snap-gene-0.40, maker-scaffold602-snap-gene-0.45, maker-scaffold6024-augustus-gene-0.23, maker-scaffold6027-augustus-gene-0.17, maker-scaffold6109-snap-gene-0.0, maker-scaffold613-snap-gene-0.43, maker-scaffold614-snap-gene-0.22, maker-scaffold6237-snap-gene-0.35, maker-scaffold6266-snap-gene-0.32, maker-scaffold636-snap-gene-0.27, maker-scaffold6369-augustus-gene-0.24, maker-scaffold6394-snap-gene-0.3, maker-scaffold6491-snap-gene-0.29, maker-scaffold6528-snap-gene-0.14, maker-scaffold6641-snap-gene-0.39, maker-scaffold676-snap-gene-0.55, maker-scaffold6874-augustus-gene-0.14,
maker-scaffold6884-augustus-gene-0.39, maker-scaffold6909-snap-gene-0.22, maker-scaffold700-snap-gene-0.38, maker-scaffold7021-snap-gene-0.7, maker-scaffold704-augustus-gene-0.33, maker-scaffold7152-augustus-gene-0.13, maker-scaffold718-snap-gene-0.58, maker-scaffold7292-augustus-gene-0.30, maker-scaffold7338-augustus-gene-0.28, maker-scaffold738-augustus-gene-2.39, maker-scaffold7413-augustus-gene-0.29, maker-scaffold763-augustus-gene-0.25, maker-scaffold763-snap-gene-1.27, maker-scaffold7669-snap-gene-0.19, maker-scaffold7713-snap-gene-0.27, maker-scaffold781-augustus-gene-2.37, maker-scaffold7842-augustus-gene-2.35, maker-scaffold7899-snap-gene-0.16, maker-scaffold7968-augustus-gene-1.33, maker-scaffold8012-augustus-gene-1.38, maker-scaffold8012-snap-gene-0.32, maker-scaffold8032-augustus-gene-1.21, maker-scaffold8051-snap-gene-0.19, maker-scaffold8089-augustus-gene-0.48, maker-scaffold809-snap-gene-0.36,
maker-scaffold8181-snap-gene-1.25, maker-scaffold8270-augustus-gene-0.41, maker-scaffold8295-snap-gene-0.27, maker-scaffold8308-augustus-gene-0.3, maker-scaffold8314-augustus-gene-0.28, maker-scaffold8349-augustus-gene-0.19, maker-scaffold8381-augustus-gene-0.18, maker-scaffold839-snap-gene-0.48, maker-scaffold8398-snap-gene-0.42, maker-scaffold8421-augustus-gene-0.24, maker-scaffold8431-snap-gene-0.25, maker-scaffold8462-augustus-gene-1.32, maker-scaffold8463-snap-gene-0.58, maker-scaffold8589-snap-gene-1.20, maker-scaffold867-snap-gene-1.30, maker-scaffold8685-snap-gene-0.22, maker-scaffold8793-snap-gene-0.30, maker-scaffold8793-snap-gene-0.32, maker-scaffold8814-snap-gene-0.16, maker-scaffold883-snap-gene-1.47, maker-scaffold8957-augustus-gene-0.11, maker-scaffold9064-snap-gene-1.32, maker-scaffold913-augustus-gene-0.25, maker-scaffold9182-augustus-gene-0.34, maker-scaffold925-augustus-gene-1.38,
maker-scaffold9543-snap-gene-0.39, maker-scaffold9623-snap-gene-0.32, maker-scaffold9629-snap-gene-0.23, snap_masked-C8501633-abinit-gene-0.0, snap_masked-scaffold101-abinit-gene-0.11, snap_masked-scaffold1069-abinit-gene-2.20, snap_masked-scaffold1071-abinit-gene-0.15, snap_masked-scaffold1152-abinit-gene-2.21, snap_masked-scaffold11546-abinit-gene-0.32, snap_masked-scaffold1240-abinit-gene-0.23, snap_masked-scaffold12490-abinit-gene-0.22, snap_masked-scaffold1253-abinit-gene-0.17, snap_masked-scaffold1402-abinit-gene-1.15, snap_masked-scaffold15274-abinit-gene-0.3, snap_masked-scaffold1533-abinit-gene-0.13, snap_masked-scaffold15917-abinit-gene-0.8, snap_masked-scaffold170-abinit-gene-2.22, snap_masked-scaffold17111-abinit-gene-0.0, snap_masked-scaffold1951-abinit-gene-1.8, snap_masked-scaffold2133-abinit-gene-0.13, snap_masked-scaffold2161-abinit-gene-0.28, snap_masked-scaffold2261-abinit-gene-0.22, snap_masked-scaffold2615-abinit-gene-1.20, snap_masked-scaffold2654-abinit-gene-1.29, snap_masked-scaffold280-abinit-gene-1.23,
snap_masked-scaffold2950-abinit-gene-1.21, snap_masked-scaffold2964-abinit-gene-1.26, snap_masked-scaffold3006-abinit-gene-0.9, snap_masked-scaffold3056-abinit-gene-0.10, snap_masked-scaffold324-abinit-gene-1.22, snap_masked-scaffold3441-abinit-gene-0.33, snap_masked-scaffold425-abinit-gene-1.20, snap_masked-scaffold4546-abinit-gene-0.18, snap_masked-scaffold5079-abinit-gene-0.17, snap_masked-scaffold5458-abinit-gene-2.21, snap_masked-scaffold624-abinit-gene-1.11, snap_masked-scaffold6461-abinit-gene-0.12, snap_masked-scaffold6605-abinit-gene-0.9, snap_masked-scaffold663-abinit-gene-0.10, snap_masked-scaffold7114-abinit-gene-0.16, snap_masked-scaffold8230-abinit-gene-0.4, snap_masked-scaffold8438-abinit-gene-0.10, snap_masked-scaffold8886-abinit-gene-0.17, snap_masked-scaffold966-abinit-gene-1.12

Regulon: maker-scaffold366-augustus-gene-1.40 targets
